Organism: Palleronia pelagia. Proteins placed by automatic annotation (unreviewed entries).

Member: L-erythrulose-1-phosphate isomerase (EC 5.3.1.33). Genes: tpiA (SAMN04488011_101447, A0A1H8B7U0)
  L-erythrulose 1-phosphate = D-erythrulose 4-phosphate [RHEA:49588]

Pathway: erythritol degradation (carbohydrate metabolism) in Palleronia pelagia.
